Rps6ka1
Organism: Mus musculus (translated from human by orthology)
Identifier: P18653
Protein name: Ribosomal protein S6 kinase alpha-1

Regulation collected from pathway and interaction resources:
1. Phosphorylation at Ser221 by Pdpk1 [HPRD, KEA, PhosphoSite, REACH, SIGNOR, phosphoELM; PMID 10480933, 18767875, 20058876, 9430688, 7642538, 27028868]; Rps6ka1 [KEA, SIGNOR; PMID 10480933, 7642538, 9430688, 20048145]; Pdk1 [KEA, REACH, Sparser; PMID 10480933, 17192257, 7642538, 16458888]; Mapk1 [NCI-PID, SIGNOR; PMID 15342917, 8387505, 9430688]; Mapk3 [NCI-PID, SIGNOR; PMID 15342917, 8387505, 9430688]; Rps6ka3 [KEA; PMID 10480933, 7642538, 9430688]; Rps6ka2 [KEA; PMID 10480933, 7642538, 9430688]; Rps6ka1 [SIGNOR; PMID 20048145]; Ppm1d [KEA; PMID 7642538]
2. Phosphorylation at Thr225 by Rps6ka1 [HPRD, KEA; PMID 17192257, 20068231]
3. Phosphorylation at Thr348 by Mapk1 [HPRD, KEA, NCI-PID, SIGNOR; PMID 18212344, 18669648, 18691976, 19651622, 20068231, 9430688, 17081983, 14966081, 15342917, 8387505]; Mapk3 [KEA, NCI-PID, PhosphoSite, SIGNOR; PMID 9430688, 14966081, 15342917, 8387505]
4. Phosphorylation at Ser352 by Mapk1 [HPRD, KEA, NCI-PID, SIGNOR; PMID 12618428, 18669648, 18691976, 19651622, 20068231, 9430688, 17081983, 14966081, 15342917, 8387505]; Mapk3 [KEA, NCI-PID, PhosphoSite, SIGNOR; PMID 9430688, 14966081, 15342917, 8387505]; Prkca [KEA; PMID 9430688]
5. Phosphorylation at Ser369 by Rps6ka1 [HPRD, KEA, Reactome, Sparser; PMID 10648825, 12618428, 18669648, 18691976, 19651622, 20068231, 9430688, 29802988]; Mapk1 [NCI-PID, PhosphoSite, SIGNOR; PMID 11335727, 11532940, 15342917, 8387505, 9430688]; Mapk3 [NCI-PID, PhosphoSite, SIGNOR; PMID 11335727, 11532940, 15342917, 8387505, 9430688]; Rps6kb1 [KEA; PMID 9430688]; Map3k8 [PhosphoSite]
6. Phosphorylation at Thr562 by Mapk1 [KEA, NCI-PID, PhosphoSite, SIGNOR; PMID 9430688, 15342917, 8387505, 9687510]; Mapk3 [KEA, NCI-PID, PhosphoSite, SIGNOR; PMID 9430688, 15342917, 8387505]
7. Phosphorylation at Thr566 by Rps6ka1 [HPRD, KEA; PMID 17192257, 18669648]
8. Phosphorylation at Ser721 by Mapk1 [NCI-PID, SIGNOR; PMID 15342917, 8387505, 9430688]; Mapk3 [NCI-PID, SIGNOR; PMID 15342917, 8387505, 9430688]; Rps6ka1 [KEA; PMID 12832467]